Nitrogen metabolism in Paenibacillus antibioticophila GD11
Subsystem of AGORA2 Paenibacillus antibioticophila GD11, a genome-scale metabolic model of Paenibacillus antibioticophila GD11, version 2.01. It holds 3 reactions and 4 genes.
Reactions are grouped by the subsystem they have in other AGORA2 strains.

- 16 ATP + 8 Reduced ferredoxin + 16 H2O + 2 Nitrogen => 16 ADP + 8 Oxidized ferredoxin + 2 Hydrogen + 12 H+ + 4 Ammonium + 16 phosphate in the cytoplasm. Nitrogenase (EC 1.19.6.1), encoded by TX85_RS19755 or TX85_RS19750 or TX85_RS19760.
- NADH + 2 Nitric oxide + 2 O2 => H+ + NAD+ + 2 Nitrate in the cytoplasm. nitric oxide dioxygenase (EC 1.14.12.17), encoded by TX85_RS17475.
- NADPH + 2 Nitric oxide + 2 O2 => H+ + NADP+ + 2 Nitrate in the cytoplasm. nitric oxide dioxygenase (EC 1.14.12.17), encoded by TX85_RS17475.